Organism: Panicum hallii
Source: MapMan bin assignment (PLAZA 5.0)

Genes assigned to this bin (1):
- Pahal.9G519400

MapMan bin: Photosynthesis > calvin cycle > fructose-1,6-bisphosphatase
Identifier: 1.2.6
Parent bin: Photosynthesis > calvin cycle
